Oxidative phosphorylation in Argiope bruennichi

Class: Energy metabolism. Proteins placed by automatic annotation (unreviewed entries).

Member: cytochrome-c oxidase (EC 7.1.1.9). Genes: COI (D3XK97), COX1 (Q535G6)
  4 Fe(II)-[cytochrome c] + O2 + 8 H(+)(in) = 4 Fe(III)-[cytochrome c] + 2 H2O + 4 H(+)(out) [RHEA:11436]
